Haecon_GEMv08 (haecon-GEM): Transport reactions (part 1 of 18)
Organism: Haemonchus contortus
3898 reactions and 266 genes.

1. MAR08771
   GSH [cytosol] → GSH [mitochondria]
   Genes: V3C99_001739
   Evidence: PMID 25637873, 34707288, 35513392

2. MAR07294
   glucosyl-(alpha-D-mannosyl)6-beta-D-mannosyl-diacetylchitobiosyl-L-asparagine (protein) [endoplasmic reticulum] → glucosyl-(alpha-D-mannosyl)6-beta-D-mannosyl-diacetylchitobiosyl-L-asparagine (protein) [Golgi apparatus]

3. MAR07295
   (alpha-D-Glucosyl)3-(alpha-D-mannosyl)8-beta-D-mannosyl-diacetylchitobiosyl-L-asparagine (protein) [endoplasmic reticulum] → (alpha-D-Glucosyl)3-(alpha-D-mannosyl)8-beta-D-mannosyl-diacetylchitobiosyl-L-asparagine (protein) [Golgi apparatus]

4. MAR07296
   (alpha-D-Glucosyl)2-(alpha-D-mannosyl)8-beta-D-mannosyl-diacetylchitobiosyl-L-asparagine (protein) [endoplasmic reticulum] → (alpha-D-Glucosyl)2-(alpha-D-mannosyl)8-beta-D-mannosyl-diacetylchitobiosyl-L-asparagine (protein) [Golgi apparatus]

5. MAR07297
   (alpha-D-Glucosyl)-(alpha-D-mannosyl)8-beta-D-mannosyl-diacetylchitobiosyl-L-asparagine (protein) [endoplasmic reticulum] → (alpha-D-Glucosyl)-(alpha-D-mannosyl)8-beta-D-mannosyl-diacetylchitobiosyl-L-asparagine (protein) [Golgi apparatus]

6. MAR07298
   glucosyl-(alpha-D-mannosyl)7-beta-D-mannosyl-diacetylchitobiosyl-L-asparagine, isoform B (protein) [endoplasmic reticulum] → glucosyl-(alpha-D-mannosyl)7-beta-D-mannosyl-diacetylchitobiosyl-L-asparagine, isoform B (protein) [Golgi apparatus]

7. MAR07299
   glucosyl-(alpha-D-mannosyl)7-beta-D-mannosyl-diacetylchitobiosyl-L-asparagine, isoform C (protein) [endoplasmic reticulum] → glucosyl-(alpha-D-mannosyl)7-beta-D-mannosyl-diacetylchitobiosyl-L-asparagine, isoform C (protein) [Golgi apparatus]

8. MAR07300
   (alpha-D-mannosyl)7-beta-D-mannosyl-diacetylchitobiosyl-L-asparagine, isoform B (protein) [endoplasmic reticulum] → (alpha-D-mannosyl)7-beta-D-mannosyl-diacetylchitobiosyl-L-asparagine, isoform B (protein) [Golgi apparatus]

9. MAR02514
   (4Z,7Z,10Z,13Z,16Z,19Z)-docosahexaenoyl-CoA [cytosol] ⇌ (4Z,7Z,10Z,13Z,16Z,19Z)-docosahexaenoyl-CoA [peroxisome]

10. MAR02412
   (4Z,7Z,10Z,13Z,16Z)-docosapentaenoyl-CoA [cytosol] ⇌ (4Z,7Z,10Z,13Z,16Z)-docosapentaenoyl-CoA [peroxisome]

11. MAR03106
   acetyl-CoA [cytosol] ⇌ acetyl-CoA [peroxisome]

12. MAR03481
   phytanoyl-CoA [cytosol] ⇌ phytanoyl-CoA [peroxisome]
   Genes: V3C99_013429

13. MAR03517
   4(R),8-dimethyl-nonanoyl-CoA [cytosol] ⇌ 4(R),8-dimethyl-nonanoyl-CoA [peroxisome]
   Genes: V3C99_013429
   Evidence: PMID 1703300

14. MAR01622
   3alpha,7alpha,12alpha-trihydroxy-5beta-cholestanate [cytosol] + ATP [cytosol] + H2O [cytosol] → 3alpha,7alpha,12alpha-trihydroxy-5beta-cholestanate [peroxisome] + ADP [cytosol] + H+ [cytosol] + Pi [cytosol]
   Genes: V3C99_011624
   Evidence: PMID 17173541

15. MAR01623
   3alpha,7alpha,12alpha-trihydroxy-5beta-cholestanate [cytosol] ⇌ 3alpha,7alpha,12alpha-trihydroxy-5beta-cholestanate [peroxisome]

16. Lipid, Flip-Flop Intracellular Transport (MAR01779)
   3alpha,7alpha,12alpha-trihydroxy-5beta-cholestanate [mitochondria] ⇌ 3alpha,7alpha,12alpha-trihydroxy-5beta-cholestanate [peroxisome]
   Evidence: PMID 12840657

17. MAR01679
   5beta-cholestane-3alpha,7alpha-diol [cytosol] ⇌ 5beta-cholestane-3alpha,7alpha-diol [mitochondria]
   Evidence: PMID 12543708

18. MAR01694
   3alpha,7alpha-dihydroxy-5beta-cholestanate [cytosol] ⇌ 3alpha,7alpha-dihydroxy-5beta-cholestanate [mitochondria]
   Genes: V3C99_000507 or V3C99_002456 or V3C99_015297
   Evidence: PMID 12543708

19. Lipid, Flip-Flop Intracellular Transport (MAR00221)
   3alpha,7alpha-dihydroxy-5beta-cholestanate [mitochondria] ⇌ 3alpha,7alpha-dihydroxy-5beta-cholestanate [peroxisome]
   Evidence: PMID 12840657

20. MAR01695
   3alpha,7alpha-dihydroxy-5beta-cholestanate [cytosol] ⇌ 3alpha,7alpha-dihydroxy-5beta-cholestanate [endoplasmic reticulum]
   Evidence: PMID 12543708

21. MAR01696
   3alpha,7alpha-dihydroxy-5beta-cholestanate [cytosol] + ATP [cytosol] + H2O [cytosol] → 3alpha,7alpha-dihydroxy-5beta-cholestanate [peroxisome] + ADP [cytosol] + H+ [cytosol] + Pi [cytosol]
   Genes: V3C99_011624
   Evidence: PMID 17173541

22. MAR01701
   25(R)DHCA-CoA [cytosol] ⇌ 25(R)DHCA-CoA [peroxisome]
   Evidence: PMID 12543708

23. MAR01702
   25(R)DHCA-CoA [endoplasmic reticulum] + 2 ATP [endoplasmic reticulum] + 2 H2O [endoplasmic reticulum] → 25(R)DHCA-CoA [peroxisome] + 2 ADP [endoplasmic reticulum] + 2 H+ [endoplasmic reticulum] + 2 Pi [endoplasmic reticulum]
   Evidence: PMID 12543708, 17034878

24. MAR01717
   chenodeoxycholoyl-CoA [cytosol] ⇌ chenodeoxycholoyl-CoA [peroxisome]
   Evidence: PMID 10884298, 6469982

25. MAR01725
   chenodeoxycholoyl-CoA [cytosol] ⇌ chenodeoxycholoyl-CoA [endoplasmic reticulum]
   Evidence: PMID 10884298, 6469982

26. MAR01744
   5beta-cholestan-3alpha,7alpha,12alpha,24(S)-tetrol [cytosol] → 5beta-cholestan-3alpha,7alpha,12alpha,24(S)-tetrol [mitochondria]
   Evidence: PMID 12543708

27. MAR01745
   5beta-cholestan-3alpha,7alpha,24(S)-triol [cytosol] → 5beta-cholestan-3alpha,7alpha,24(S)-triol [mitochondria]
   Evidence: PMID 12543708

28. MAR01752
   tetraHCA [mitochondria] → tetraHCA [cytosol]
   Evidence: PMID 12543708

29. MAR01753
   3,7,24THCA [mitochondria] → 3,7,24THCA [cytosol]
   Evidence: PMID 12543708

30. MAR01758
   25(R)TetraHCA-CoA [cytosol] → 25(R)TetraHCA-CoA [peroxisome]
   Evidence: PMID 12543708

31. MAR01759
   3,7,24THCA-CoA [cytosol] → 3,7,24THCA-CoA [peroxisome]
   Evidence: PMID 12543708

32. MAR01764
   27-hydroxycholesterol [cytosol] ⇌ 27-hydroxycholesterol [mitochondria]

33. MAR01772
   5beta-cholestane-3alpha,7alpha,12alpha,26-tetrol [cytosol] ⇌ 5beta-cholestane-3alpha,7alpha,12alpha,26-tetrol [mitochondria]
   Evidence: PMID 12543708

34. MAR01774
   5beta-cholestane-3alpha,7alpha,26-triol [cytosol] → 5beta-cholestane-3alpha,7alpha,26-triol [mitochondria]
   Evidence: PMID 12543708

35. MAR01854
   chenodiol [cytosol] ⇌ chenodiol [endoplasmic reticulum]
   Evidence: PMID 15975683

36. MAR01857
   2 ATP [peroxisome] + 2 H2O [peroxisome] + taurocholate [peroxisome] → 2 ADP [peroxisome] + 2 H+ [peroxisome] + 2 Pi [peroxisome] + taurocholate [extracellular]
   Evidence: PMID 12663868, 14716480, 15209530, 15297262, 1599411, 17416343, 9068608

37. MAR01878
   HCO3- [cytosol] + taurocholate [extracellular] → HCO3- [extracellular] + taurocholate [cytosol]
   Genes: V3C99_001827

38. Bicarbonate Transport (HCl/ (Hcl/NaHCO3 Antiport) (MAR01525)
   chloride [cytosol] + H+ [cytosol] + HCO3- [extracellular] + Na+ [extracellular] ⇌ chloride [extracellular] + H+ [extracellular] + HCO3- [cytosol] + Na+ [cytosol]
   Genes: V3C99_004763
   Evidence: PMID 14722772

39. MAR04956
   2 chloride [extracellular] + K+ [extracellular] + Na+ [extracellular] → 2 chloride [cytosol] + K+ [cytosol] + Na+ [cytosol]
   Genes: V3C99_014311
   Evidence: PMID 12739168, 8640224

40. MAR05990
   chloride [cytosol] + K+ [cytosol] → chloride [extracellular] + K+ [extracellular]
   Genes: V3C99_009272
   Evidence: PMID 12739168, 8663127

41. MAR05455
   chloride [extracellular] + glycine [extracellular] + 2 Na+ [extracellular] → chloride [cytosol] + glycine [cytosol] + 2 Na+ [cytosol]
   Genes: V3C99_002716
   Evidence: PMID 12719981

42. Transport of 3-Ureidopropionate (MAR09459)
   chloride [extracellular] + 2 Na+ [extracellular] + 3-ureidopropionate [extracellular] ⇌ 3-ureidopropionate [cytosol] + chloride [cytosol] + 2 Na+ [cytosol]

43. Transport of 3-Ureidopropionate (MAR09526)
   H+ [extracellular] + 3-ureidopropionate [extracellular] ⇌ 3-ureidopropionate [cytosol] + H+ [cytosol]

44. Transport of 3-Ureidopropionate (MAR09533)
   3-ureidopropionate [extracellular] ⇌ 3-ureidopropionate [cytosol]

45. Malonate Transport, Antiport with Chloride (MAR10361)
   chloride [extracellular] + malonate [cytosol] ⇌ chloride [cytosol] + malonate [extracellular]
   Evidence: PMID 3627105

46. Transport of L-Cysteate, Taurine Transport System (MAR10379)
   chloride [extracellular] + 2 Na+ [extracellular] + L-cysteate [extracellular] ⇌ chloride [cytosol] + L-cysteate [cytosol] + 2 Na+ [cytosol]
   Evidence: PMID 4716833

47. 2-Methylbutyrylglycine Transport, Extracellular (MAR11450)
   chloride [cytosol] + 3 Na+ [cytosol] + 2-methylbutyrylglycine [cytosol] ⇌ chloride [extracellular] + 3 Na+ [extracellular] + 2-methylbutyrylglycine [extracellular]
   Genes: V3C99_002716
   Evidence: PMID 16899062, 2345678, 15817498, 12719981

48. MAR05457
   chloride [extracellular] + glycine [extracellular] + 3 Na+ [extracellular] → chloride [cytosol] + glycine [cytosol] + 3 Na+ [cytosol]
   Genes: V3C99_002716

49. 3-Methyl-Crotonyl-Glycine Transport, Extracellular (MAR11453)
   chloride [cytosol] + 3 Na+ [cytosol] + 3-methylcrotonoylglycine [cytosol] ⇌ chloride [extracellular] + 3 Na+ [extracellular] + 3-methylcrotonoylglycine [extracellular]
   Genes: V3C99_002716
   Evidence: PMID 20649585, 12719981

50. MAR06058
   chloride [extracellular] → chloride [cytosol]
   Genes: V3C99_019096
   Evidence: PMID 12811560

51. Isovalerylglycine Transport, Extracellular (MAR11456)
   chloride [cytosol] + 3 Na+ [cytosol] + isovalerylglycine [cytosol] ⇌ chloride [extracellular] + 3 Na+ [extracellular] + isovalerylglycine [extracellular]
   Genes: V3C99_002716
   Evidence: PMID 20649585, 12719981

52. MAR06524
   chloride [extracellular] + Na+ [extracellular] → chloride [cytosol] + Na+ [cytosol]
   Genes: V3C99_014311

53. Chloride Hydroxide Mitochondrial Transport (MAR13027)
   hydroxide [cytosol] + chloride [mitochondria] ⇌ chloride [cytosol] + hydroxide [mitochondria]

54. CLCFTRtm (MAR13077)
   chloride [cytosol] ⇌ chloride [mitochondria]

55. MAR08745
   hydroxide [cytosol] + thiamin-P [mitochondria] ⇌ hydroxide [mitochondria] + thiamin-P [cytosol]

56. MAR08747
   2 hydroxide [mitochondria] + thiamin-PP [cytosol] → 2 hydroxide [cytosol] + thiamin-PP [mitochondria]

57. MAR06533
   2 chloride [extracellular] + hydroxide [cytosol] → 2 chloride [cytosol] + hydroxide [extracellular]
   Genes: V3C99_009264 or V3C99_010285

58. MAR07682
   5-formyl-THF [cytosol] + hydroxide [extracellular] ⇌ 5-formyl-THF [extracellular] + hydroxide [cytosol]
   Genes: V3C99_018879 or V3C99_018880
   Evidence: PMID 9602167

59. 5-Formyltetrahydrofolate Transport via Anion Antiport (MAR00050)
   5-formyl-THF [extracellular] + H2O [cytosol] ⇌ 5-formyl-THF [cytosol] + H2O [extracellular]
   Genes: V3C99_018879 or V3C99_018880
   Evidence: PMID 11375437, 14770311

60. MAR07683
   5-methyl-THF [cytosol] + hydroxide [extracellular] ⇌ 5-methyl-THF [extracellular] + hydroxide [cytosol]
   Genes: V3C99_018879 or V3C99_018880
   Evidence: PMID 9602167

61. 5-Methyltetrahydrofolate Transport via Anion Antiport (MAR00053)
   5-methyl-THF [extracellular] + H2O [cytosol] ⇌ 5-methyl-THF [cytosol] + H2O [extracellular]
   Genes: V3C99_018879 or V3C99_018880
   Evidence: PMID 11375437, 14770311

62. MAR07684
   folate [cytosol] + hydroxide [extracellular] ⇌ folate [extracellular] + hydroxide [cytosol]
   Genes: V3C99_018879 or V3C99_018880
   Evidence: PMID 9602167

63. Folate Transport via Anion Antiport (MAR01047)
   folate [extracellular] + H2O [cytosol] ⇌ folate [cytosol] + H2O [extracellular]
   Genes: V3C99_018879 or V3C99_018880
   Evidence: PMID 11375437, 14770311

64. MAR05006
   folate [cytosol] → folate [mitochondria]
   Evidence: PMID 14739191, 14977409, 14998787, 16109384, 16171773, 16750224

65. Folate Transport by ABCa11 (MAR09882)
   ATP [cytosol] + folate [cytosol] + H2O [cytosol] → ADP [cytosol] + folate [extracellular] + H+ [cytosol] + Pi [cytosol]
   Genes: V3C99_002790 or V3C99_006669 or V3C99_008223 or V3C99_008229 or V3C99_008672 or V3C99_008675 or V3C99_010198 or V3C99_017265 or V3C99_019165

66. Transport of Folate (MAR06893)
   folate [extracellular] + H+ [extracellular] → folate [cytosol] + H+ [cytosol]
   Genes: V3C99_008181
   Evidence: PMID 19762432
   Note: https://doi.org/10.1258/000456306775141713 chapter 17, page 353

67. Folate Transport by Oat1 (MAR09883)
   AKG [cytosol] + folate [extracellular] + Na+ [extracellular] ⇌ AKG [extracellular] + folate [cytosol] + Na+ [cytosol]
   Genes: V3C99_016859

68. MAR04933
   AKG [extracellular] + Na+ [extracellular] → AKG [cytosol] + Na+ [cytosol]
   Genes: V3C99_009828
   Evidence: PMID 11287335, 11327718

69. MAR09588
   AKG [cytosol] + cimetidine [extracellular] → AKG [extracellular] + cimetidine [cytosol]
   Genes: V3C99_016859

70. MAR06014
   AKG [cytosol] + pyruvate [extracellular] ⇌ AKG [extracellular] + pyruvate [cytosol]
   Genes: V3C99_014962
   Evidence: PMID 12739169

71. MAR06022
   acetate [extracellular] + AKG [cytosol] ⇌ acetate [cytosol] + AKG [extracellular]
   Genes: V3C99_014962
   Evidence: PMID 12739169

72. MAR06001
   acetate [cytosol] + acetoacetate [extracellular] ⇌ acetate [extracellular] + acetoacetate [cytosol]
   Genes: V3C99_014962
   Evidence: PMID 12739169

73. MAR04934
   acetate [extracellular] + Na+ [extracellular] → acetate [cytosol] + Na+ [cytosol]
   Evidence: PMID 12107270, 12739169, 12829793, 17245649, 18375207, 8476015, 8557697, 9786900

74. MAR06008
   2-hydroxybutyrate [cytosol] + acetate [extracellular] ⇌ 2-hydroxybutyrate [extracellular] + acetate [cytosol]
   Genes: V3C99_014962
   Evidence: PMID 12739169

75. MAR06006
   2-hydroxybutyrate [cytosol] + acetoacetate [extracellular] ⇌ 2-hydroxybutyrate [extracellular] + acetoacetate [cytosol]
   Genes: V3C99_014962
   Evidence: PMID 12739169

76. MAR06007
   2-hydroxybutyrate [cytosol] + pyruvate [extracellular] ⇌ 2-hydroxybutyrate [extracellular] + pyruvate [cytosol]
   Genes: V3C99_014962
   Evidence: PMID 12739169

77. MAR06009
   2-hydroxybutyrate [cytosol] + formate [extracellular] ⇌ 2-hydroxybutyrate [extracellular] + formate [cytosol]
   Genes: V3C99_014962
   Evidence: PMID 12739169

78. MAR06010
   2-hydroxybutyrate [cytosol] + propanoate [extracellular] ⇌ 2-hydroxybutyrate [extracellular] + propanoate [cytosol]
   Genes: V3C99_014962
   Evidence: PMID 12739169

79. MAR06011
   2-hydroxybutyrate [cytosol] + L-lactate [extracellular] ⇌ 2-hydroxybutyrate [extracellular] + L-lactate [cytosol]
   Genes: V3C99_014962
   Evidence: PMID 12739169

80. MAR06012
   2-hydroxybutyrate [cytosol] + butyrate [extracellular] ⇌ 2-hydroxybutyrate [extracellular] + butyrate [cytosol]
   Genes: V3C99_014962
   Evidence: PMID 12739169

81. MAR06013
   2-hydroxybutyrate [cytosol] + retinoate [extracellular] ⇌ 2-hydroxybutyrate [extracellular] + retinoate [cytosol]
   Genes: V3C99_014962
   Evidence: PMID 12739169

82. MAR06030
   2-hydroxybutyrate [cytosol] + AKG [extracellular] ⇌ 2-hydroxybutyrate [extracellular] + AKG [cytosol]
   Genes: V3C99_014962
   Evidence: PMID 12739169

83. MAR06054
   (R)-3-hydroxybutanoate [cytosol] + 2-hydroxybutyrate [extracellular] ⇌ (R)-3-hydroxybutanoate [extracellular] + 2-hydroxybutyrate [cytosol]
   Genes: V3C99_014962
   Evidence: PMID 12739169

84. MAR05018
   (R)-3-hydroxybutanoate [extracellular] + H+ [extracellular] → (R)-3-hydroxybutanoate [cytosol] + H+ [cytosol]
   Genes: V3C99_014962
   Evidence: PMID 12739169, 18305372

85. MAR06021
   (R)-3-hydroxybutanoate [cytosol] + pyruvate [extracellular] ⇌ (R)-3-hydroxybutanoate [extracellular] + pyruvate [cytosol]
   Genes: V3C99_014962
   Evidence: PMID 12739169

86. MAR06029
   (R)-3-hydroxybutanoate [cytosol] + AKG [extracellular] ⇌ (R)-3-hydroxybutanoate [extracellular] + AKG [cytosol]
   Genes: V3C99_014962
   Evidence: PMID 12739169

87. MAR06036
   (R)-3-hydroxybutanoate [cytosol] + acetate [extracellular] ⇌ (R)-3-hydroxybutanoate [extracellular] + acetate [cytosol]
   Genes: V3C99_014962
   Evidence: PMID 12739169

88. MAR06041
   (R)-3-hydroxybutanoate [cytosol] + formate [extracellular] ⇌ (R)-3-hydroxybutanoate [extracellular] + formate [cytosol]
   Genes: V3C99_014962
   Evidence: PMID 12739169

89. MAR06045
   (R)-3-hydroxybutanoate [cytosol] + propanoate [extracellular] ⇌ (R)-3-hydroxybutanoate [extracellular] + propanoate [cytosol]
   Genes: V3C99_014962
   Evidence: PMID 12739169

90. MAR06047
   (R)-3-hydroxybutanoate [cytosol] + acetoacetate [extracellular] ⇌ (R)-3-hydroxybutanoate [extracellular] + acetoacetate [cytosol]
   Genes: V3C99_014962
   Evidence: PMID 12739169

91. MAR06050
   (R)-3-hydroxybutanoate [cytosol] + L-lactate [extracellular] ⇌ (R)-3-hydroxybutanoate [extracellular] + L-lactate [cytosol]
   Genes: V3C99_014962
   Evidence: PMID 12739169

92. MAR06052
   (R)-3-hydroxybutanoate [cytosol] + butyrate [extracellular] ⇌ (R)-3-hydroxybutanoate [extracellular] + butyrate [cytosol]
   Genes: V3C99_014962
   Evidence: PMID 12739169

93. MAR06053
   (R)-3-hydroxybutanoate [cytosol] + retinoate [extracellular] ⇌ (R)-3-hydroxybutanoate [extracellular] + retinoate [cytosol]
   Genes: V3C99_014962
   Evidence: PMID 12739169

94. MAR06005
   acetoacetate [cytosol] + retinoate [extracellular] ⇌ acetoacetate [extracellular] + retinoate [cytosol]
   Genes: V3C99_014962
   Evidence: PMID 12739169

95. MAR04976
   acetoacetate [extracellular] + H+ [extracellular] → acetoacetate [cytosol] + H+ [cytosol]
   Genes: V3C99_014962
   Evidence: PMID 12107270, 12739169, 12829793, 17173541, 17245649, 18305372, 18375207, 8476015, 8557697, 9786900

96. MAR06000
   acetoacetate [cytosol] + pyruvate [extracellular] ⇌ acetoacetate [extracellular] + pyruvate [cytosol]
   Genes: V3C99_014962
   Evidence: PMID 12739169

97. MAR06002
   acetoacetate [cytosol] + formate [extracellular] ⇌ acetoacetate [extracellular] + formate [cytosol]
   Genes: V3C99_014962
   Evidence: PMID 12739169

98. MAR06003
   acetoacetate [cytosol] + propanoate [extracellular] ⇌ acetoacetate [extracellular] + propanoate [cytosol]
   Genes: V3C99_014962
   Evidence: PMID 12739169

99. MAR06004
   acetoacetate [extracellular] + L-lactate [cytosol] ⇌ acetoacetate [cytosol] + L-lactate [extracellular]
   Genes: V3C99_014962
   Evidence: PMID 12739169

100. MAR06025
   acetoacetate [extracellular] + AKG [cytosol] ⇌ acetoacetate [cytosol] + AKG [extracellular]
   Genes: V3C99_014962
   Evidence: PMID 12739169

101. MAR06046
   acetoacetate [cytosol] + butyrate [extracellular] ⇌ acetoacetate [extracellular] + butyrate [cytosol]
   Genes: V3C99_014962
   Evidence: PMID 12739169

102. MAR00155
   butyrate [extracellular] ⇌ butyrate [cytosol]
   Genes: V3C99_001936 or V3C99_005615 or V3C99_008969 or V3C99_009717

103. MAR06019
   butyrate [cytosol] + pyruvate [extracellular] ⇌ butyrate [extracellular] + pyruvate [cytosol]
   Genes: V3C99_014962
   Evidence: PMID 12739169

104. MAR06027
   AKG [cytosol] + butyrate [extracellular] ⇌ AKG [extracellular] + butyrate [cytosol]
   Genes: V3C99_014962
   Evidence: PMID 12739169

105. MAR06023
   AKG [cytosol] + formate [extracellular] ⇌ AKG [extracellular] + formate [cytosol]
   Genes: V3C99_014962
   Evidence: PMID 12739169

106. MAR06024
   AKG [cytosol] + propanoate [extracellular] ⇌ AKG [extracellular] + propanoate [cytosol]
   Genes: V3C99_014962
   Evidence: PMID 12739169

107. MAR06026
   AKG [cytosol] + L-lactate [extracellular] ⇌ AKG [extracellular] + L-lactate [cytosol]
   Genes: V3C99_014962
   Evidence: PMID 12739169

108. MAR06028
   AKG [cytosol] + retinoate [extracellular] ⇌ AKG [extracellular] + retinoate [cytosol]
   Genes: V3C99_014962
   Evidence: PMID 12739169

109. Transport of Kynurenic Acid (MAR09576)
   AKG [cytosol] + 4-hydroxy-2-quinolinecarboxylic acid [extracellular] ⇌ 4-hydroxy-2-quinolinecarboxylic acid [cytosol] + AKG [extracellular]
   Genes: V3C99_016859

110. Transport of Kynurenic Acid (MAR09589)
   4-hydroxy-2-quinolinecarboxylic acid [extracellular] ⇌ 4-hydroxy-2-quinolinecarboxylic acid [cytosol]

111. Transport of 2-Oxoadipate by Alpha-Ketoglutarate Antiport (MAR09967)
   2-oxoadipate [cytosol] + AKG [extracellular] ⇌ AKG [cytosol] + 2-oxoadipate [extracellular]

112. MAR09623
   AKG [cytosol] + dehydroepiandrosterone sulfate [extracellular] → AKG [extracellular] + dehydroepiandrosterone sulfate [cytosol]
   Genes: V3C99_011097 or V3C99_016859

113. Transport of Homovanillate by Oat3 (MAR11223)
   AKG [extracellular] + homovanillate [cytosol] ⇌ AKG [cytosol] + homovanillate [extracellular]
   Genes: V3C99_016859
   Evidence: PMID 11967025, 12679720, 21865262

114. MAR09624
   AKG [cytosol] + estrone 3-sulfate [extracellular] → AKG [extracellular] + estrone 3-sulfate [cytosol]
   Genes: V3C99_011097 or V3C99_016859

115. Transport of 3-Hydroxy-Glutarate, Extracellular, Antiport (MAR11518)
   AKG [extracellular] + 3-Hydroxy-Glutarate [cytosol] ⇌ AKG [cytosol] + 3-Hydroxy-Glutarate [extracellular]
   Genes: V3C99_016859

116. MAR08022
   AKG [cytosol] + L-2-aminoadipate [mitochondria] ⇌ AKG [mitochondria] + L-2-aminoadipate [cytosol]
   Genes: V3C99_017279

117. MAR04237
   2-oxoadipate [cytosol] + AKG [mitochondria] ⇌ 2-oxoadipate [mitochondria] + AKG [cytosol]
   Genes: V3C99_017279
   Evidence: PMID 14598172

118. MAR04851
   AKG [cytosol] + succinate [mitochondria] ⇌ AKG [mitochondria] + succinate [cytosol]
   Genes: V3C99_001395
   Evidence: PMID 14598172, 17173541, 18406340, 10585886, 4424886, 4441366, 5099217, 8329439

119. MAR04852
   AKG [cytosol] + malate [mitochondria] ⇌ AKG [mitochondria] + malate [cytosol]
   Genes: V3C99_012386
   Evidence: PMID 14598172, 17173541, 18406340, 10585886, 4424886, 4441366, 5099217, 8329439

120. MAR06286
   AKG [mitochondria] + citrate [cytosol] + H+ [cytosol] → AKG [cytosol] + citrate [mitochondria] + H+ [mitochondria]
   Genes: V3C99_000116
   Evidence: PMID 14598172

121. MAR06330
   AKG [cytosol] + Pi [mitochondria] → AKG [mitochondria] + Pi [cytosol]
   Genes: V3C99_001395
   Evidence: PMID 14598172, 10585886, 4424886, 4441366, 5099217, 8329439

122. MAR06289
   AKG [mitochondria] + H+ [cytosol] + isocitrate [cytosol] → AKG [cytosol] + H+ [mitochondria] + isocitrate [mitochondria]
   Genes: V3C99_000116
   Evidence: PMID 14598172

123. MAR00713
   AKG [cytosol] + isocitrate [peroxisome] → AKG [peroxisome] + isocitrate [cytosol]
   Genes: V3C99_013756
   Evidence: PMID 16919238, 14598172, 18406340, 8132483, 17173541

124. MAR07797
   AKG [cytosol] ⇌ AKG [peroxisome]

125. MAR04972
   citrate [cytosol] + isocitrate [mitochondria] ⇌ citrate [mitochondria] + isocitrate [cytosol]
   Genes: V3C99_000116
   Evidence: PMID 14598172

126. MAR04964
   citrate [mitochondria] + H+ [mitochondria] + malate [cytosol] → citrate [cytosol] + H+ [cytosol] + malate [mitochondria]
   Genes: V3C99_000116
   Evidence: PMID 14598172, 18406340, 8132483, 16919238, 17173541

127. MAR04971
   citrate [mitochondria] + PEP [cytosol] ⇌ citrate [cytosol] + PEP [mitochondria]
   Genes: V3C99_000116
   Evidence: PMID 14598172

128. MAR06276
   cis-aconitate [cytosol] + citrate [mitochondria] ⇌ cis-aconitate [mitochondria] + citrate [cytosol]
   Genes: V3C99_000116
   Evidence: PMID 14598172

129. MAR06277
   cis-aconitate [cytosol] + isocitrate [mitochondria] ⇌ cis-aconitate [mitochondria] + isocitrate [cytosol]
   Genes: V3C99_000116
   Evidence: PMID 14598172

130. MAR06298
   cis-aconitate [mitochondria] + PEP [cytosol] ⇌ cis-aconitate [cytosol] + PEP [mitochondria]
   Genes: V3C99_000116
   Evidence: PMID 14598172

131. MAR06293
   AKG [mitochondria] + cis-aconitate [cytosol] + H+ [cytosol] → AKG [cytosol] + cis-aconitate [mitochondria] + H+ [mitochondria]
   Genes: V3C99_000116
   Evidence: PMID 14598172

132. Mitochondrial Carrier (Mc) Tcdb:2.A.29.7.2 (MAR02303)
   AKG [cytosol] + isocitrate [mitochondria] ⇌ AKG [mitochondria] + isocitrate [cytosol]
   Genes: V3C99_000116
   Evidence: PMID 14598172, 16919238, 17173541, 18406340, 8132483

133. Mitochondrial Carrier (Mc) Tcdb:2.A.29.7.2 (MAR02405)
   AKG [cytosol] + citrate [mitochondria] ⇌ AKG [mitochondria] + citrate [cytosol]
   Genes: V3C99_000116
   Evidence: PMID 14598172, 16919238, 17173541, 18406340, 8132483

134. Mitochondrial Carrier (Mc) Tcdb:2.A.29.7.2 (MAR02416)
   AKG [cytosol] + cis-aconitate [mitochondria] ⇌ AKG [mitochondria] + cis-aconitate [cytosol]
   Genes: V3C99_000116
   Evidence: PMID 14598172, 16919238, 17173541, 18406340, 8132483

135. MAR06294
   cis-aconitate [cytosol] + H+ [cytosol] + succinate [mitochondria] → cis-aconitate [mitochondria] + H+ [mitochondria] + succinate [cytosol]
   Genes: V3C99_000116
   Evidence: PMID 14598172

136. Mitochondrial Carrier (Mc) Tcdb:2.A.29.7.2 (MAR02418)
   cis-aconitate [mitochondria] + succinate [cytosol] ⇌ cis-aconitate [cytosol] + succinate [mitochondria]
   Genes: V3C99_000116
   Evidence: PMID 14598172, 16919238, 17173541, 18406340, 8132483

137. MAR06295
   cis-aconitate [cytosol] + H+ [cytosol] + malate [mitochondria] → cis-aconitate [mitochondria] + H+ [mitochondria] + malate [cytosol]
   Genes: V3C99_000116
   Evidence: PMID 14598172

138. Mitochondrial Carrier (Mc) Tcdb:2.A.29.7.2 (MAR02420)
   cis-aconitate [mitochondria] + malate [cytosol] ⇌ cis-aconitate [cytosol] + malate [mitochondria]
   Genes: V3C99_000116
   Evidence: PMID 14598172, 16919238, 17173541, 18406340, 8132483

139. MAR06296
   cis-aconitate [cytosol] + H+ [cytosol] + oxalate [mitochondria] → cis-aconitate [mitochondria] + H+ [mitochondria] + oxalate [cytosol]
   Genes: V3C99_000116
   Evidence: PMID 14598172

140. Mitochondrial Carrier (Mc) Tcdb:2.A.29.7.2 (MAR02422)
   cis-aconitate [mitochondria] + oxalate [cytosol] ⇌ cis-aconitate [cytosol] + oxalate [mitochondria]
   Genes: V3C99_000116
   Evidence: PMID 14598172, 16919238, 17173541, 18406340, 8132483

141. Transport of Cis-Aconitate, Extracellular (MAR09928)
   cis-aconitate [cytosol] + 3 Na+ [cytosol] ⇌ 3 Na+ [extracellular] + cis-aconitate [extracellular]

142. MAR06288
   citrate [cytosol] + H+ [cytosol] + oxalate [mitochondria] → citrate [mitochondria] + H+ [mitochondria] + oxalate [cytosol]
   Genes: V3C99_000116
   Evidence: PMID 14598172

143. MAR04957
   citrate [mitochondria] → citrate [cytosol]

144. MAR06287
   citrate [cytosol] + H+ [cytosol] + succinate [mitochondria] → citrate [mitochondria] + H+ [mitochondria] + succinate [cytosol]
   Genes: V3C99_000116
   Evidence: PMID 14598172

145. Citrate Transport, Mitochondrial (MAR00125)
   citrate [cytosol] + malate [mitochondria] ⇌ citrate [mitochondria] + malate [cytosol]
   Genes: V3C99_000116
   Evidence: PMID 14598172

146. Mitochondrial Carrier (Mc) Tcdb:2.A.29.7.2 (MAR02220)
   citrate [cytosol] + succinate [mitochondria] ⇌ citrate [mitochondria] + succinate [cytosol]
   Genes: V3C99_000116
   Evidence: PMID 14598172, 16919238, 17173541, 18406340, 8132483

147. Mitochondrial Carrier (Mc) Tcdb:2.A.29.7.2 (MAR02406)
   citrate [mitochondria] + oxalate [cytosol] ⇌ citrate [cytosol] + oxalate [mitochondria]
   Genes: V3C99_000116
   Evidence: PMID 14598172, 16919238, 17173541, 18406340, 8132483

148. MAR06292
   H+ [cytosol] + isocitrate [cytosol] + oxalate [mitochondria] → H+ [mitochondria] + isocitrate [mitochondria] + oxalate [cytosol]
   Genes: V3C99_000116
   Evidence: PMID 14598172

149. MAR06297
   isocitrate [mitochondria] + PEP [cytosol] ⇌ isocitrate [cytosol] + PEP [mitochondria]
   Genes: V3C99_000116
   Evidence: PMID 14598172

150. MAR06290
   H+ [cytosol] + isocitrate [cytosol] + succinate [mitochondria] → H+ [mitochondria] + isocitrate [mitochondria] + succinate [cytosol]
   Genes: V3C99_000116
   Evidence: PMID 14598172

151. Mitochondrial Carrier (Mc) Tcdb:2.A.29.7.2 (MAR02216)
   isocitrate [mitochondria] + malate [cytosol] ⇌ isocitrate [cytosol] + malate [mitochondria]
   Genes: V3C99_000116
   Evidence: PMID 14598172, 16919238, 17173541, 18406340, 8132483

152. MAR06291
   H+ [cytosol] + isocitrate [cytosol] + malate [mitochondria] → H+ [mitochondria] + isocitrate [mitochondria] + malate [cytosol]
   Genes: V3C99_000116
   Evidence: PMID 14598172

153. Mitochondrial Carrier (Mc) Tcdb:2.A.29.7.2 (MAR02413)
   isocitrate [mitochondria] + succinate [cytosol] ⇌ isocitrate [cytosol] + succinate [mitochondria]
   Genes: V3C99_000116
   Evidence: PMID 14598172, 16919238, 17173541, 18406340, 8132483

154. MAR06986
   isocitrate [cytosol] ⇌ isocitrate [peroxisome]

155. Mitochondrial Carrier (Mc) Tcdb:2.A.29.7.2 (MAR02414)
   isocitrate [mitochondria] + oxalate [cytosol] ⇌ isocitrate [cytosol] + oxalate [mitochondria]
   Genes: V3C99_000116
   Evidence: PMID 14598172, 16919238, 17173541, 18406340, 8132483

156. Transport of Isocitrate (MAR09831)
   isocitrate [extracellular] ⇌ isocitrate [cytosol]

157. MAR04854
   fumarate [cytosol] + succinate [mitochondria] ⇌ fumarate [mitochondria] + succinate [cytosol]
   Genes: V3C99_001395
   Evidence: PMID 14598172, 17173541, 18406340, 10585886, 4424886, 4441366, 5099217, 8329439

158. MAR04855
   fumarate [cytosol] + malate [mitochondria] ⇌ fumarate [mitochondria] + malate [cytosol]
   Genes: V3C99_012386
   Evidence: PMID 14598172, 17173541, 18406340, 10585886, 4424886, 4441366, 5099217, 8329439

159. MAR06521
   fumarate [cytosol] + thiosulfate [mitochondria] ⇌ fumarate [mitochondria] + thiosulfate [cytosol]
   Genes: V3C99_001395

160. MAR08741
   fumarate [cytosol] + sulfite [mitochondria] ⇌ fumarate [mitochondria] + sulfite [cytosol]
   Genes: V3C99_001395

161. MAR08742
   fumarate [cytosol] + sulfate [mitochondria] ⇌ fumarate [mitochondria] + sulfate [cytosol]
   Genes: V3C99_001395

162. MAR01913
   2 ATP [cytosol] + 2 H2O [cytosol] + sulfate [cytosol] → 2 ADP [cytosol] + 2 H+ [cytosol] + 2 Pi [cytosol] + sulfate [extracellular]
   Evidence: PMID 15297262

163. MAR01914
   HCO3- [cytosol] + sulfate [extracellular] → HCO3- [extracellular] + sulfate [cytosol]
   Genes: V3C99_009264 or V3C99_010285 or V3C99_016608 or V3C99_019096
   Evidence: PMID 12759755

164. Transport of Phosphoenolpyruvate (MAR09112)
   HCO3- [extracellular] + PEP [cytosol] ⇌ HCO3- [cytosol] + PEP [extracellular]

165. MAR04946
   2 HCO3- [cytosol] + sulfate [extracellular] → 2 HCO3- [extracellular] + sulfate [cytosol]
   Genes: V3C99_009264 or V3C99_010285 or V3C99_016608 or V3C99_019096
   Evidence: PMID 12759755

166. Transport of Deoxycholate, Antiport with Bicarbonate (MAR10015)
   3alpha,12alpha-dihydroxy-5beta-cholanate [cytosol] + HCO3- [extracellular] ⇌ HCO3- [cytosol] + 3alpha,12alpha-dihydroxy-5beta-cholanate [extracellular]
   Evidence: PMID 9334206

167. MAR05432
   HCO3- [cytosol] + Na+ [cytosol] → HCO3- [extracellular] + Na+ [extracellular]
   Genes: V3C99_004763

168. Transport of Taurodeoxycholate, Antiport with Bicarbonate (MAR10021)
   HCO3- [extracellular] + taurodeoxycholate [cytosol] ⇌ HCO3- [cytosol] + taurodeoxycholate [extracellular]
   Evidence: PMID 9334206

169. MAR05448
   HCO3- [cytosol] + 2 Na+ [cytosol] → HCO3- [extracellular] + 2 Na+ [extracellular]
   Genes: V3C99_004763
   Evidence: PMID 14722772

170. Transport of 5Beta-Cholestane-3Alpha, 7Alpha, 12Alpha, 24S, 25-Pentol, Atiport with Bicarbonate (MAR10156)
   HCO3- [extracellular] + 5beta-cholestane-3alpha,7alpha,12alpha,24s,25-pentol [cytosol] ⇌ HCO3- [cytosol] + 5beta-cholestane-3alpha,7alpha,12alpha,24s,25-pentol [extracellular]
   Evidence: PMID 9334206

171. MAR06096
   HCO3- [cytosol] + thyroxine [extracellular] → HCO3- [extracellular] + thyroxine [cytosol]
   Genes: V3C99_001827

172. Malonate Transport, Antiport with Bicarbonate (MAR10362)
   HCO3- [extracellular] + malonate [cytosol] ⇌ HCO3- [cytosol] + malonate [extracellular]
   Evidence: PMID 3627105

173. MAR06098
   HCO3- [cytosol] + triiodothyronine [extracellular] → HCO3- [extracellular] + triiodothyronine [cytosol]
   Genes: V3C99_001827

174. 12-Dehydrocholic acid transport via bicarbonate countertransport (MAR12143)
   HCO3- [cytosol] + 12-Dehydrocholic acid; 12-Oxodeoxycholic acid; 12oxo-3alpha,7alpha-Dihydroxy-5beta-cholan-24-oic acid [extracellular] ⇌ HCO3- [extracellular] + 12-Dehydrocholic acid; 12-Oxodeoxycholic acid; 12oxo-3alpha,7alpha-Dihydroxy-5beta-cholan-24-oic acid [cytosol]
   Genes: V3C99_011756 or V3C99_013539
   Evidence: PMID 25210150, 26579438

175. 12-Dehydrocholic acid ABC bile acid transporter (MAR12142)
   ATP [cytosol] + H2O [cytosol] + 12-Dehydrocholic acid; 12-Oxodeoxycholic acid; 12oxo-3alpha,7alpha-Dihydroxy-5beta-cholan-24-oic acid [cytosol] → ADP [cytosol] + H+ [cytosol] + Pi [cytosol] + 12-Dehydrocholic acid; 12-Oxodeoxycholic acid; 12oxo-3alpha,7alpha-Dihydroxy-5beta-cholan-24-oic acid [extracellular]
   Genes: V3C99_010198 or V3C99_017265
   Evidence: PMID 25210150, 26579438, 23506869

176. 12-Dehydrocholic acid transport via sodium cotransport (MAR12144)
   2 Na+ [extracellular] + 12-Dehydrocholic acid; 12-Oxodeoxycholic acid; 12oxo-3alpha,7alpha-Dihydroxy-5beta-cholan-24-oic acid [extracellular] → 2 Na+ [cytosol] + 12-Dehydrocholic acid; 12-Oxodeoxycholic acid; 12oxo-3alpha,7alpha-Dihydroxy-5beta-cholan-24-oic acid [cytosol]
   Genes: V3C99_000669 or V3C99_010964
   Evidence: PMID 25210150, 26579438

177. 3-Dehydrochenodeoxycholic acid transport via bicarbonate countertransport (MAR12148)
   HCO3- [cytosol] + 3-Dehydrochenodeoxychollyc acid; 7oxo-3alpha-hydroxy-5beta-cholan-24-oic acid [extracellular] ⇌ HCO3- [extracellular] + 3-Dehydrochenodeoxychollyc acid; 7oxo-3alpha-hydroxy-5beta-cholan-24-oic acid [cytosol]
   Genes: V3C99_011756 or V3C99_013539
   Evidence: PMID 25210150, 26579438

178. 3-Dehydrocholic acid  transport via bicarbonate countertransport (MAR12151)
   HCO3- [cytosol] + 3-Dehydrocholic acid; 3oxo-7alpha,12alpha-Dihydroxy-5beta-cholan-24-oic acid [extracellular] ⇌ HCO3- [extracellular] + 3-Dehydrocholic acid; 3oxo-7alpha,12alpha-Dihydroxy-5beta-cholan-24-oic acid [cytosol]
   Genes: V3C99_011756 or V3C99_013539
   Evidence: PMID 25210150, 26579438

179. 3-dehydro-deoxycholic acid transport via bicarbonate countertransport (MAR12155)
   HCO3- [cytosol] + 3-dehydro-Deoxycholate [extracellular] ⇌ HCO3- [extracellular] + 3-dehydro-Deoxycholate [cytosol]
   Genes: V3C99_011756 or V3C99_013539
   Evidence: PMID 25210150, 26579438

180. 3-dehydro-lithocholic acid transport via bicarbonate countertransport (MAR12159)
   HCO3- [cytosol] + 3-dehydro-Lithocholate [extracellular] ⇌ HCO3- [extracellular] + 3-dehydro-Lithocholate [cytosol]
   Genes: V3C99_011756 or V3C99_013539
   Evidence: PMID 25210150, 26579438

181. 7-Dehydrochenodeoxycholic acid transport via bicarbonate countertransport (MAR12162)
   HCO3- [cytosol] + 7-Dehydrochenodeoxycholic acid; 7oxo-3alpha-hydroxy-5beta-cholan-24-oic acid [extracellular] ⇌ HCO3- [extracellular] + 7-Dehydrochenodeoxycholic acid; 7oxo-3alpha-hydroxy-5beta-cholan-24-oic acid [cytosol]
   Genes: V3C99_011756 or V3C99_013539
   Evidence: PMID 25210150, 26579438

182. 7-Dehydrocholic acid transport via bicarbonate countertransport (MAR12165)
   HCO3- [cytosol] + 7-Dehydrocholic acid; 7-Oxodeoxycholic acid; 7oxo-3alpha,12alpha-Dihydroxy-5beta-cholan-24-oic acid [extracellular] ⇌ HCO3- [extracellular] + 7-Dehydrocholic acid; 7-Oxodeoxycholic acid; 7oxo-3alpha,12alpha-Dihydroxy-5beta-cholan-24-oic acid [cytosol]
   Genes: V3C99_011756 or V3C99_013539
   Evidence: PMID 25210150, 26579438

183. Coprostanol transport via bicarbonate countertransport (MAR12185)
   HCO3- [cytosol] + Coprostanol [extracellular] ⇌ HCO3- [extracellular] + Coprostanol [cytosol]
   Genes: V3C99_011756 or V3C99_013539
   Evidence: PMID 25210150, 26579438

184. hyocholic acid transport via bicarbonate countertransport (MAR12263)
   HCO3- [cytosol] + Hyocholic acid; gamma-Muricholate [extracellular] ⇌ HCO3- [extracellular] + Hyocholic acid; gamma-Muricholate [cytosol]
   Genes: V3C99_011756 or V3C99_013539
   Evidence: PMID 25210150, 26579438

185. Isochenodeoxycholic acid transport via bicarbonate countertransport (MAR12267)
   HCO3- [cytosol] + Isochenodeoxycholic acid; 3beta,7alpha-Dihydroxy-5beta-cholanic acid [extracellular] ⇌ HCO3- [extracellular] + Isochenodeoxycholic acid; 3beta,7alpha-Dihydroxy-5beta-cholanic acid [cytosol]
   Genes: V3C99_011756 or V3C99_013539
   Evidence: PMID 25210150, 26579438

186. Isocholic acid transport via bicarbonate countertransport (MAR12270)
   HCO3- [cytosol] + Isochenodeoxycholic acid; 3beta,7alpha,12alpha-Trihydroxy-5beta-cholanic acid [extracellular] ⇌ HCO3- [extracellular] + Isochenodeoxycholic acid; 3beta,7alpha,12alpha-Trihydroxy-5beta-cholanic acid [cytosol]
   Genes: V3C99_011756 or V3C99_013539
   Evidence: PMID 25210150, 26579438

187. taurohyocholic acid transport via bicarbonate countertransport (MAR12295)
   HCO3- [cytosol] + Taurohyocholic acid; N-(3alpha,6alpha,7alpha-Trihydroxy-5beta-cholan-24-oyl)taurine [extracellular] ⇌ HCO3- [extracellular] + Taurohyocholic acid; N-(3alpha,6alpha,7alpha-Trihydroxy-5beta-cholan-24-oyl)taurine [cytosol]
   Genes: V3C99_011756 or V3C99_013539
   Evidence: PMID 25210150, 26579438

188. Ursocholic acid transport via bicarbonate countertransport (MAR12301)
   HCO3- [cytosol] + Ursocholic acid; 3alpha,7beta,12alpha-Trihydroxy-5beta-cholan-24-oic acid; 3alpha,7beta,12alpha-Trihydroxy-5beta-cholanic acid; 7beta-Hydroxyisocholic acid; 7-Epicholic acid [extracellular] ⇌ HCO3- [extracellular] + Ursocholic acid; 3alpha,7beta,12alpha-Trihydroxy-5beta-cholan-24-oic acid; 3alpha,7beta,12alpha-Trihydroxy-5beta-cholanic acid; 7beta-Hydroxyisocholic acid; 7-Epicholic acid [cytosol]
   Genes: V3C99_011756 or V3C99_013539
   Evidence: PMID 25210150, 26579438